Spermidine biosynthesis in Acetobacter fabarum

Class: Amine and polyamine biosynthesis. Proteins placed by automatic annotation (unreviewed entries).

Sub-pathway: spermidine from putrescine
Step 1 of 1: spermidine synthase (EC 2.5.1.16). Genes: speE (B8X00_10465, A0A269XWG4)
  S-adenosyl 3-(methylsulfanyl)propylamine + putrescine = S-methyl-5'-thioadenosine + spermidine + H(+) [RHEA:12721]
